Pathway: Arginine and proline metabolism - Pragia fontium
KEGG pathway pfq00330
Organism: Pragia fontium (Prokaryotes > Bacteria > Enterobacteria > Pragia)
The steps and any description are KEGG's general ones. This genome's genes are matched to them by orthology.
Class: Metabolism > Amino acid metabolism

Polyamine biosynthesis, arginine => agmatine => putrescine => spermidine (module M00133, complete in this genome)
(1) L-Arginine => Agmatine. L-Arginine <=> Agmatine + CO2 (R00566, EC 4.1.1.19). Catalysed by arginine decarboxylase: QQ39_09705; arginine decarboxylase: QQ39_03105.
(2) Agmatine => Putrescine. Agmatine + H2O <=> Putrescine + Urea (R01157, EC 3.5.3.11). Catalysed by agmatinase: QQ39_03115.
(3) New starting compound: S-Adenosyl-L-methionine => S-Adenosylmethioninamine. S-Adenosyl-L-methionine + H+ <=> S-Adenosylmethioninamine + CO2 (R00178, EC 4.1.1.50). Catalysed by S-adenosylmethionine decarboxylase: QQ39_13505.
(4) S-Adenosylmethioninamine + Putrescine => Spermidine. S-Adenosylmethioninamine + Putrescine <=> 5'-Methylthioadenosine + Spermidine (R01920, EC 2.5.1.16). Catalysed by spermidine synthase: QQ39_13500.

Proline biosynthesis, glutamate => proline (module M00015, complete in this genome)
(1) L-Glutamate => L-Glutamyl 5-phosphate. ATP + L-Glutamate <=> ADP + L-Glutamyl 5-phosphate (R00239, EC 2.7.2.11). Catalysed by glutamate 5-kinase: QQ39_12510.
(2) L-Glutamyl 5-phosphate => L-Glutamate 5-semialdehyde. L-Glutamate 5-semialdehyde + Orthophosphate + NADP+ <=> L-Glutamyl 5-phosphate + NADPH + H+ (R03313, EC 1.2.1.41). Catalysed by glutamate-5-semialdehyde dehydrogenase: QQ39_12505.
(3) L-Glutamate 5-semialdehyde <=> (S)-1-Pyrroline-5-carboxylate. L-Glutamate 5-semialdehyde <=> (S)-1-Pyrroline-5-carboxylate + H2O (R03314). Non-enzymatic.
(4) (S)-1-Pyrroline-5-carboxylate <=> L-Proline. L-Proline + NADP+ <=> (S)-1-Pyrroline-5-carboxylate + NADPH + H+ (R01251, EC 1.5.1.2). Catalysed by pyrroline-5-carboxylate reductase: QQ39_03050.

Proline degradation, proline => glutamate (module M00970, complete in this genome)
(1) L-Proline => (S)-1-Pyrroline-5-carboxylate. L-Proline + Quinone <=> (S)-1-Pyrroline-5-carboxylate + Hydroquinone (R01253, EC 1.5.5.2). Catalysed by RHH-type transcriptional regulator, proline utilization regulon repressor / proline dehydrogenase / delta 1-pyrroline-5-carboxylate dehydrogenase: putA (QQ39_07630).
(2) (S)-1-Pyrroline-5-carboxylate <=> L-Glutamate 5-semialdehyde. L-Glutamate 5-semialdehyde <=> (S)-1-Pyrroline-5-carboxylate + H2O (R03314). Non-enzymatic.
(3) L-Glutamate 5-semialdehyde => L-Glutamate. L-Glutamate 5-semialdehyde + NADP+ + H2O <=> L-Glutamate + NADPH + H+ (R13148, EC 1.2.1.88). Catalysed by RHH-type transcriptional regulator, proline utilization regulon repressor / proline dehydrogenase / delta 1-pyrroline-5-carboxylate dehydrogenase: putA.

Further reactions
- N-Acetylputrescine => N4-Acetylaminobutanal. N-Acetylputrescine + H2O + Oxygen <=> N4-Acetylaminobutanal + Ammonia + Hydrogen peroxide (R04025, EC 1.4.3.4). Catalysed by monoamine oxidase: QQ39_15160.
- (S)-1-Pyrroline-5-carboxylate <=> L-Proline. L-Proline + NAD+ <=> (S)-1-Pyrroline-5-carboxylate + NADH + H+ (R01248, EC 1.5.1.2). Catalysed by pyrroline-5-carboxylate reductase: QQ39_03050.
- 4-Guanidinobutanamide => 4-Guanidinobutanoate. 4-Guanidinobutanamide + H2O <=> 4-Guanidinobutanoate + Ammonia (R03180, EC 3.5.1.4). Catalysed by amidase: QQ39_04960.
- Putrescine => N-Acetylputrescine. Acetyl-CoA + Putrescine <=> CoA + N-Acetylputrescine (R01154, EC 2.3.1.57). Catalysed by diamine N-acetyltransferase: QQ39_13355.
- Spermidine => 4-Aminobutyraldehyde. Spermidine + Oxygen + H2O <=> 1,3-Diaminopropane + 4-Aminobutyraldehyde + Hydrogen peroxide (R01914, EC 1.5.99.6). Catalysed by spermidine dehydrogenase: QQ39_09650.
- Spermidine => 4-Aminobutyraldehyde. Spermidine + Acceptor + H2O <=> 1,3-Diaminopropane + 4-Aminobutyraldehyde + Reduced acceptor (R01915, EC 1.5.99.6). Catalysed by spermidine dehydrogenase: QQ39_09650.
- Creatinine => N-Methylhydantoin. Creatinine + H2O <=> N-Methylhydantoin + Ammonia (R02922, EC 3.5.4.21). Catalysed by cytosine/creatinine deaminase: QQ39_01450.
- L-Glutamate 5-semialdehyde => L-Glutamate. L-Glutamate 5-semialdehyde + NAD+ + H2O <=> L-Glutamate + NADH + H+ (R00245, EC 1.2.1.88). Catalysed by RHH-type transcriptional regulator, proline utilization regulon repressor / proline dehydrogenase / delta 1-pyrroline-5-carboxylate dehydrogenase: putA.
- (S)-1-Pyrroline-5-carboxylate => L-Glutamate. (S)-1-Pyrroline-5-carboxylate + NAD+ + 2 H2O <=> L-Glutamate + NADH + H+ (R00707, EC 1.2.1.88). Catalysed by RHH-type transcriptional regulator, proline utilization regulon repressor / proline dehydrogenase / delta 1-pyrroline-5-carboxylate dehydrogenase: putA.
- L-1-Pyrroline-3-hydroxy-5-carboxylate => Hydroxyproline. Hydroxyproline + NAD+ <=> L-1-Pyrroline-3-hydroxy-5-carboxylate + NADH + H+ (R03291, EC 1.5.1.2). Catalysed by pyrroline-5-carboxylate reductase: QQ39_03050.
- L-1-Pyrroline-3-hydroxy-5-carboxylate => Hydroxyproline. Hydroxyproline + NADP+ <=> L-1-Pyrroline-3-hydroxy-5-carboxylate + NADPH + H+ (R03293, EC 1.5.1.2). Catalysed by pyrroline-5-carboxylate reductase: QQ39_03050.
- L-4-Hydroxyglutamate semialdehyde => L-erythro-4-Hydroxyglutamate. L-erythro-4-Hydroxyglutamate + NADH + H+ <=> L-4-Hydroxyglutamate semialdehyde + NAD+ + H2O (R05051, EC 1.2.1.88). Catalysed by RHH-type transcriptional regulator, proline utilization regulon repressor / proline dehydrogenase / delta 1-pyrroline-5-carboxylate dehydrogenase: putA.
- L-erythro-4-Hydroxyglutamate => (4R)-4-Hydroxy-2-oxoglutarate. L-erythro-4-Hydroxyglutamate + 2-Oxoglutarate <=> (4R)-4-Hydroxy-2-oxoglutarate + L-Glutamate (R05052, EC 2.6.1.1). Catalysed by aspartate aminotransferase: QQ39_11335.
- L-1-Pyrroline-3-hydroxy-5-carboxylate => L-erythro-4-Hydroxyglutamate. L-1-Pyrroline-3-hydroxy-5-carboxylate + NAD+ + 2 H2O <=> L-erythro-4-Hydroxyglutamate + NADH + H+ (R04444, EC 1.2.1.88). Catalysed by RHH-type transcriptional regulator, proline utilization regulon repressor / proline dehydrogenase / delta 1-pyrroline-5-carboxylate dehydrogenase: putA.
- L-1-Pyrroline-3-hydroxy-5-carboxylate => L-erythro-4-Hydroxyglutamate. L-1-Pyrroline-3-hydroxy-5-carboxylate + NADP+ + 2 H2O <=> L-erythro-4-Hydroxyglutamate + NADPH + H+ (R04445, EC 1.2.1.88). Catalysed by RHH-type transcriptional regulator, proline utilization regulon repressor / proline dehydrogenase / delta 1-pyrroline-5-carboxylate dehydrogenase: putA.

Modules complete in this genome
- Polyamine biosynthesis, arginine => agmatine => putrescine => spermidine (M00133)
- Proline biosynthesis, glutamate => proline (M00015)
- Proline degradation, proline => glutamate (M00970)
